Pathway: Flagellar assembly - Priestia koreensis
KEGG pathway pks02040
Organism: Priestia koreensis (Prokaryotes > Bacteria > Bacilli > Priestia)
Genes are placed on KEGG's reference pathway by orthology. The organism may not use every step.
Class: Cellular Processes > Cell motility

## Genes
  fliE (IE339_17210): flagellar hook-basal body complex protein FliE [K02408]
  fliF (IE339_17205): flagellar M-ring protein FliF [K02409]
  fliG (IE339_17200): flagellar motor switch protein FliG [K02410]
  fliH (IE339_17195): flagellar assembly protein FliH [K02411]
  fliI (IE339_17190): flagellar protein export ATPase FliI [K02412; EC 7.4.2.8]
  fliJ (IE339_17185): flagellar export protein FliJ [K02413]
  IE339_17175: flagellar hook-length control protein FliK [K02414]
  fliL (IE339_17150): flagellar basal body-associated protein FliL [K02415]
  fliM (IE339_17145): flagellar motor switch protein FliM [K02416]
  fliY (IE339_17140): flagellar motor switch phosphatase FliY [K02417]
  IE339_17130: flagellar biosynthetic protein FliO [K02418]
  fliP (IE339_17125): flagellar type III secretion system pore protein FliP [K02419]
  fliQ (IE339_17120): flagellar biosynthesis protein FliQ [K02420]
  fliR (IE339_17115): flagellar type III secretion system protein FliR [K02421]
  flhA (IE339_17105): flagellar biosynthesis protein FlhA [K02400]
  flhB (IE339_17110): flagellar biosynthesis protein FlhB [K02401]
  flgB (IE339_17220): flagellar basal body rod protein FlgB [K02387]
  flgC (IE339_17215): flagellar basal body rod protein FlgC [K02388]
  flgD (IE339_17170): flagellar hook assembly protein FlgD [K02389]
  flgG (IE339_17160): flagellar basal body rod protein FlgG [K02390]
  IE339_22630: flagellar hook-basal body protein [K02391]
  IE339_22625: flagellar hook-basal body protein [K02392]
  flgK (IE339_22265): flagellar hook-associated protein FlgK [K02396]
  flgL (IE339_22260): flagellar hook-associated protein FlgL [K02397]
  IE339_22175: flagellin [K02406]
  hag (IE339_22240): flagellin Hag [K02406]
  IE339_22165: flagellar hook-associated protein 2 [K02407]
  fliS (IE339_22160): flagellar export chaperone FliS [K02422]
  IE339_22155: hypothetical protein [K02423]
  motA (IE339_19375): flagellar motor stator protein MotA [K02556]
  motB (IE339_19380): flagellar motor protein MotB [K02557]
  flgM (IE339_22275): flagellar biosynthesis anti-sigma factor FlgM [K02398]
  IE339_03160: amino acid ABC transporter substrate-binding protein [K02424]
  rpoD (IE339_19110): RNA polymerase sigma factor RpoD [K03086]
  rpoN (IE339_21925): RNA polymerase factor sigma-54 [K03092]
  IE339_17065: FliA/WhiG family RNA polymerase sigma factor [K02405]
